Cell cycle organisation > mitosis and meiosis > sister chromatid separation > spindle assembly checkpoint machinery > checkpoint protein (MAD1)
Oryza brachyantha, MapMan bin assignment (PLAZA 5.0)

Identifier: 13.3.4.5.3
Parent bin: Cell cycle organisation > mitosis and meiosis > sister chromatid separation > spindle assembly checkpoint machinery

Genes assigned to this bin (1):
- OB01G47920
